One subsystem of EMBL GEMs Roseimaritima ulvae DSM 25454, a genome-scale metabolic model of Roseimaritima ulvae DSM 25454: 8 reactions and 3 genes.
The model file names no subsystems; reactions are grouped by the subsystem or pathway that their identifiers have in BiGG, VMH, KEGG or MetaCyc, so a group may be only a fragment of its pathway.

1. FMN dependent monooxygenase  ethanesulfonate
   O2 + Ethanesulfonate + Flavin mononucleotide reduced => Acetaldehyde + FMN + H+ + H2O + Sulfite  (cytosol)
   Genes: WP_068139095.1

2. Sulfite reductase  NADPH2, EC 1.8.1.2
   4 H+ + 3 NADPH + Sulfite => 3 H2O + Hydrogen sulfide + 3 NADP+  (cytosol)
   Genes: WP_068139362.1 or WP_068140942.1

3. FmnRD dependent monooxygenase  methanesulfonate
   Methanesulfonate + O2 + Flavin mononucleotide reduced => Formaldehyde + FMN + H+ + H2O + Sulfite  (cytosol)
   Genes: WP_068139095.1

4. FMN dependent monooxygenase  butanesulfonate
   O2 + Butanesulfonate + Flavin mononucleotide reduced => Butanal + FMN + H+ + H2O + Sulfite  (cytosol)
   Genes: WP_068139095.1

5. FMN dependent monooxygenase  hexanesulfonate
   O2 + Flavin mononucleotide reduced + Hexanesulfonate => FMN + H+ + H2O + Sulfite + Hexanal  (cytosol)
   Genes: WP_068139095.1

6. FMN dependent monooxygenase  taurine
   O2 + Taurine + Flavin mononucleotide reduced => FMN + H+ + H2O + Sulfite + Aminoacetaldehyde  (cytosol)
   Genes: WP_068139095.1

7. FMN dependent monooxygenase  sulfoacetate
   O2 + Flavin mononucleotide reduced + Sulfoacetate => FMN + Glyoxylate + H+ + H2O + Sulfite  (cytosol)
   Genes: WP_068139095.1

8. FMN dependent monooxygenase  isethionate
   O2 + Flavin mononucleotide reduced + Isethionate => FMN + Glycolaldehyde + H+ + H2O + Sulfite  (cytosol)
   Genes: WP_068139095.1

Subsystem: Phosphate and sulfur